MapMan bin: Protein homeostasis > protein quality control > ER Quality Control (ERQC) machinery > calnexin/calreticulin chaperone system
Species: Actinidia chinensis
Database: MapMan bin assignment (PLAZA 5.0)
Identifier: 19.1.1.1
Parent bin: Protein homeostasis > protein quality control > ER Quality Control (ERQC) machinery
Child terms with annotated genes: Protein homeostasis > protein quality control > ER Quality Control (ERQC) machinery > calnexin/calreticulin chaperone system > CNX-CRT cycle (7); Protein homeostasis > protein quality control > ER Quality Control (ERQC) machinery > calnexin/calreticulin chaperone system > UDP-glucose glycoprotein glucosyltransferase (UGGT) (2); Protein homeostasis > protein quality control > ER Quality Control (ERQC) machinery > calnexin/calreticulin chaperone system > alpha-1,2 mannosidase (MNS) (2); Protein homeostasis > protein quality control > ER Quality Control (ERQC) machinery > calnexin/calreticulin chaperone system > alpha-1,2 exomannosidase (MNL) (2)

Protein homeostasis > protein quality control > ER Quality Control (ERQC) machinery > calnexin/calreticulin chaperone system > CNX-CRT cycle (7):
- Actinidia03263
- Actinidia06793
- Actinidia08917
- Actinidia25505
- Actinidia26501
- Actinidia30726
- Actinidia33843

Protein homeostasis > protein quality control > ER Quality Control (ERQC) machinery > calnexin/calreticulin chaperone system > UDP-glucose glycoprotein glucosyltransferase (UGGT) (2):
Actinidia06460, Actinidia26154

Protein homeostasis > protein quality control > ER Quality Control (ERQC) machinery > calnexin/calreticulin chaperone system > alpha-1,2 mannosidase (MNS) (2):
- Actinidia07692
- Actinidia39570

Protein homeostasis > protein quality control > ER Quality Control (ERQC) machinery > calnexin/calreticulin chaperone system > alpha-1,2 exomannosidase (MNL) (2):
- Actinidia04491
- Actinidia33039
